# Aminobenzoate degradation - Streptomyces phytohabitans
KEGG pathway spih00627
Organism: Streptomyces phytohabitans (Prokaryotes > Bacteria > Actinomycetota > Streptomyces)
Projected from a reference pathway through KEGG orthologs, so not all of it need apply to this organism.
Only part of this genome's gene assignments is listed here.
Class: Metabolism > Xenobiotics biodegradation and metabolism

## Reactions
* Crotonoyl-CoA => (S)-3-Hydroxybutanoyl-CoA. (S)-3-Hydroxybutanoyl-CoA <=> Crotonoyl-CoA + H2O (R03026, EC 4.2.1.17). Catalysed by enoyl-CoA hydratase: ABXR15_06625.
* Benzamide => Benzoate. Benzamide + H2O <=> Benzoate + Ammonia (R05590, EC 3.5.1.4). Catalysed by amidase: ABXR15_09140.
